Organism: Citrus clementina
Source: MapMan bin assignment (PLAZA 5.0)

Genes assigned to this bin (1):
- LOC18049373 (histone acetyltransferase GCN5)

MapMan bin: RNA biosynthesis > RNA polymerase II-dependent transcription > transcription co-activation > SAGA complex > HAT histone acetyltransferase module > component GCN5/ADA4
Identifier: 15.3.4.3.1.1
Parent bin: RNA biosynthesis > RNA polymerase II-dependent transcription > transcription co-activation > SAGA complex > HAT histone acetyltransferase module
